RNA processing > mRNA sequestration > mRNA-binding regulatory factor (UBP1)
Lonicera japonica, MapMan bin assignment (PLAZA 5.0)

Identifier: 16.8.3
Parent bin: RNA processing > mRNA sequestration

Genes assigned to this bin (4):
Lj4A916T18 Lj5C32G11 Lj7A689G76 Lj9C534G6
